# Glycerolipid metabolism - Erysipelothrix inopinata
KEGG pathway eio00561
Organism: Erysipelothrix inopinata (Prokaryotes > Bacteria > other Bacillota > Erysipelothrix)
The steps and any description are KEGG's general ones. This genome's genes are matched to them by orthology.
Class: Metabolism > Lipid metabolism

Acylglycerol degradation (module M00098, partly present)
1. Triacylglycerol => 1,2-Diacyl-sn-glycerol. Triacylglycerol + H2O <=> 1,2-Diacyl-sn-glycerol + Fatty acid (R02250, EC 3.1.1.3). Catalysed by triacylglycerol lipase: H9L01_04045.
2. 1,2-Diacyl-sn-glycerol => 1-Acylglycerol. 1,2-Diacyl-sn-glycerol + H2O <=> 1-Acylglycerol + Fatty acid (R02687, EC 3.1.1.3). Catalysed by triacylglycerol lipase: H9L01_04045.
3. 1-Acylglycerol => Glycerol. Reaction R01351. No gene is listed for this step.

Further reactions
- 1-Acyl-sn-glycerol 3-phosphate => Phosphatidate. Phosphatidate + CoA <=> 1-Acyl-sn-glycerol 3-phosphate + Acyl-CoA (R02241, EC 2.3.1.51). Catalysed by 1-acyl-sn-glycerol-3-phosphate acyltransferase: H9L01_03750.
- Glycerol => sn-Glycerol 3-phosphate. ATP + Glycerol <=> ADP + sn-Glycerol 3-phosphate (R00847, EC 2.7.1.30). Catalysed by glycerol kinase: glpK (H9L01_04025).
- Acyl phosphate + sn-Glycerol 3-phosphate => 1-Acyl-sn-glycerol 3-phosphate. Acyl phosphate + sn-Glycerol 3-phosphate <=> 1-Acyl-sn-glycerol 3-phosphate + Orthophosphate (R12241, EC 2.3.1.275). Catalysed by acyl phosphate:glycerol-3-phosphate acyltransferase: plsY (H9L01_08495).
- 1,2-Diacyl-sn-glycerol => Phosphatidate. ATP + 1,2-Diacyl-sn-glycerol <=> ADP + Phosphatidate (R02240, EC 2.7.1.107). Catalysed by diacylglycerol kinase (ATP): H9L01_03875.
- 1,2-Diacyl-sn-glycerol => 1,2-Diacyl-3-alpha-D-glucosyl-sn-glycerol. UDP-glucose + 1,2-Diacyl-sn-glycerol <=> UDP + 1,2-Diacyl-3-alpha-D-glucosyl-sn-glycerol (R10850, EC 2.4.1.337). Catalysed by 1,2-diacylglycerol 3-alpha-glucosyltransferase: H9L01_10345.
- 1,2-Diacyl-3-alpha-D-glucosyl-sn-glycerol => alpha-Kojibiosyldiacylglycerol. UDP-glucose + 1,2-Diacyl-3-alpha-D-glucosyl-sn-glycerol <=> UDP + alpha-Kojibiosyldiacylglycerol (R05164, EC 2.4.1.208). Catalysed by 1,2-diacylglycerol-3-alpha-glucose alpha-1,2-glucosyltransferase: H9L01_01710.
- Glycerol <=> Glycerone. Glycerol + NAD+ <=> Glycerone + NADH + H+ (R01034, EC 1.1.1.6). Catalysed by glycerol dehydrogenase: H9L01_09310.
- Glycerone => Glycerone phosphate. Phosphoenolpyruvate + Glycerone <=> Pyruvate + Glycerone phosphate (R01012, EC 2.7.1.121). Catalysed by phosphoenolpyruvate---glycerone phosphotransferase subunit DhaK: dhaK (H9L01_09325), dhaQ (H9L01_09355); phosphoenolpyruvate---glycerone phosphotransferase subunit DhaL: dhaL (H9L01_09320); phosphoenolpyruvate---glycerone phosphotransferase subunit DhaM: dhaM (H9L01_09315).
- D-Glyceraldehyde <=> D-Glycerate. D-Glyceraldehyde + NAD+ + H2O <=> D-Glycerate + NADH + H+ (R01752, EC 1.2.1.3). Catalysed by aldehyde dehydrogenase (NAD+): H9L01_02685.
